snRNP Assembly

Organism: Danio rerio
Source: Reactome R-DRE-191859; GO: spliceosomal snRNP assembly (GO:0000387)

Inferred computationally, by protein orthology, from the curated human pathway; names of forms and residue numbers follow that pathway's proteins.

Parent pathway: Non-coding RNA Metabolism

Evidence (PubMed): 15130578

Steps in order:

(1) snRNA Cap hypermethylation
Equation: Spliceosomal m7G capped snRNAs with SMN:SM protein complex bound -> Spliceosomal m3G capped snRNAs with SMN:SM protein complex bound
Location: cytosol
Enzyme or catalyst: lyn, RNA methyltransferase activity (EC 2.1.1)
Where:
  Spliceosomal m7G capped snRNAs with SMN:SM protein complex bound = complex of SMN:SM protein complex, m7G capped Spliceosomal snRNA
  SMN:SM protein complex = complex of SMN complex, snRNP Sm core complex
  SMN complex = complex of 2 GEMIN5, 2 Ghost homologue of GEMIN6, GEMIN8, 2 GEMIN7, 2 SMN1, 2 DDX20, 2 GEMIN4, 2 GEMIN2
  snRNP Sm core complex = complex of snrpd3l {2 x monomethylated residue}, Ghost homologue of SNRPD2, 2xMe-SNRPB, 2xMe-SNRPD1, SNRPF, SNRPG, SNRPE
  2xMe-SNRPB: with symmetric dimethyl-L-arginine at 108, symmetric dimethyl-L-arginine at 112
  2xMe-SNRPD1: with 2 x monomethylated residue
  m7G capped Spliceosomal snRNA = complex of m7G cap, Ghost homologue of Spliceosome snRNAs
  m7G cap = 7-methylguanine
  Spliceosomal m3G capped snRNAs with SMN:SM protein complex bound = complex of SMN:SM protein complex, m3G capped Spliceosomal snRNA
  m3G capped Spliceosomal snRNA = complex of Ghost homologue of Spliceosome snRNAs, m3G cap
  m3G cap = 3-methylguanine
Evidence (PubMed): 2944599, 11983179, 8196654, 12776181
Leads to: step 2

(2) snRNP:Snurportin complex formation
Equation: Spliceosomal m3G capped snRNAs with SMN:SM protein complex bound + SNUPN -> Spliceosomal m3G capped snRNA:SMN:SM:Snurportin complex
Location: cytosol
Where:
  Spliceosomal m3G capped snRNA:SMN:SM:Snurportin complex = complex of SMN:SM protein complex, m3G capped Spliceosomal snRNA, SNUPN
Evidence (PubMed): 9670026, 12095920, 12776181
Leads to: step 3

(3) snRNP nuclear import and release
Equation: Spliceosomal m3G capped snRNA:SMN:SM:Snurportin complex [cytosol] -> SNUPN [cytosol] + SMN complex [nucleoplasm] + Spliceosomal m3G capped snRNA loaded with the SM complex [nucleoplasm]
Activated by: Nuclear Pore Complex (NPC) [nuclear envelope]
Where:
  Spliceosomal m3G capped snRNA loaded with the SM complex = complex of m3G capped Spliceosomal snRNA, snRNP Sm core complex
  Nuclear Pore Complex (NPC) = complex of 32 Nup107-160 complex, 8 AAAS(1-546), 16 NUP210, 8 Ghost homologue of RANBP2, 8 Ghost homologue of NUP214, 16 NUP188, 16 nup42, 8 NUP98-4, 16 Ghost homologue of POM121, 32 NDC1, 32 Nup62 Complex, 32 NUP88, 32 NUP50, 16 SEH1L-2, 32 Nup93 complex, 8 NUP153, 48 RAE1, 16 tprb
  Nup107-160 complex = complex of SEH1L-1, NUP37, NUP107, NUP43, SEC13, NUP160, NUP85, NUP98-5, NUP133
  Nup62 Complex = complex of nup62l, Ghost homologue of NUP54, Ghost homologue of NUP58
  Nup93 complex = complex of NUP35, NUP155, Ghost homologue of NUP205, NUP93
Evidence (PubMed): 10531003

Genes (38): A0A8M1RLP2, E9QH84, F1QAZ5, aaas, ddx20, gemin2, gemin4, gemin7, ndc1, nup107, nup133, nup153, nup155, nup160, nup188, nup210, nup35, nup37, nup42, nup43, nup50, nup62l, nup85, nup88, nup93, nup98, rae1, sec13, seh1l, smn1, snrpb, snrpd1, snrpd3l, snrpe, snrpf, snrpg, snupn, tprb